# Cellular respiration > oxidative phosphorylation > NADH dehydrogenase complex > non-core modules > beta subcomplex > component NDUFB10/PDSW

Organism: Marchantia polymorpha
Source: MapMan bin assignment (MapMan store resource 538)

Genes assigned to this bin (1):
- mapoly0004s0055

Identifier: 2.4.1.4.2.9
Parent bin: Cellular respiration > oxidative phosphorylation > NADH dehydrogenase complex > non-core modules > beta subcomplex
